# Sulfur relay system - Pantoea dispersa
KEGG pathway pdip04122
Organism: Pantoea dispersa (Prokaryotes > Bacteria > Enterobacteria > Pantoea)
The steps and any description are KEGG's general ones. This genome's genes are matched to them by orthology.
Only part of this genome's gene assignments is listed here.
Class: Genetic Information Processing > Folding, sorting and degradation

Ubiquitin and ubiquitin-like proteins (Ubls) are signalling messengers that control many cellular functions, such as cell proliferation, apoptosis, and DNA repair. It is suggested that Ub-protein modification evolved from prokaryotic sulfurtransfer systems. Molybdenum cofactor (Moco) and thiamin are sulfur-containing cofactors whose biosynthesis includes a key sulfur transfer step that uses unique sulfur carrier proteins, MoaD and ThiS. Ubiquitin, MoaD, and ThiS are all structurally related proteins whose C-termini are activated through adenylation by homologous E1-like enzymes. s2T biosynthesis may share similar chemistry with Moco and thiamin synthesis. In Saccharomyces cerevisiae, Urm1 and Uba4 function as part of a ubl protein conjugation system, though they have sequence homology to bacterial sulfur-transfer enzymes and the ability to function in sulfur transfer.

## Interactions and regulation (reference wiring, genes placed by orthology)
  moaD binds moeB/KFZ74_22765 [moeZR].
  moaD activates moaE.
  tusB activates tusC.
  tusA activates tusD.
  tusD activates tusC and tusE.
  tusE activates mnmA by binding.

## Genes
  mnmA (KFZ74_12210): tRNA-uridine 2-sulfurtransferase [K00566; EC 2.8.1.13]
  sseA (KFZ74_05260): thiosulfate/3-mercaptopyruvate sulfurtransferase [K01011; EC 2.8.1.1, 2.8.1.2]
  thiI (KFZ74_15290): tRNA uracil 4-sulfurtransferase [K03151; EC 2.8.1.4]
  thiS (KFZ74_22775): sulfur carrier protein [K03154]
  moaE (KFZ74_13900): molybdopterin synthase catalytic subunit [K03635; EC 2.8.1.12]
  moaD (KFZ74_13905): sulfur-carrier protein [K03636]
  moaC (KFZ74_13910): cyclic pyranopterin monophosphate synthase [K03637; EC 4.6.1.17]
  moaB (KFZ74_13915): molybdopterin adenylyltransferase [K03638; EC 2.7.7.75]
  moaA (KFZ74_13920): GTP 3',8-cyclase [K03639; EC 4.1.99.22]
  mog (KFZ74_03765): molybdopterin adenylyltransferase [K03831; EC 2.7.7.75]
  tusA (KFZ74_18280): tRNA 2-thiouridine synthesizing protein A [K04085; EC 2.8.1.-]
  tusD (KFZ74_01470): tRNA 2-thiouridine synthesizing protein D [K07235; EC 2.8.1.-]
  tusC (KFZ74_01475): tRNA 2-thiouridine synthesizing protein C [K07236]
  tusB (KFZ74_01480): tRNA 2-thiouridine synthesizing protein B [K07237]
  tusE (KFZ74_12905): tRNA 2-thiouridine synthesizing protein E [K11179; EC 2.8.1.-]
  moeB (KFZ74_13495): molybdopterin-synthase adenylyltransferase [K21029; EC 2.7.7.80]
  KFZ74_22765: HesA/MoeB/ThiF family protein [K21147; EC 2.7.7.80, 2.7.7.-, 2.8.1.11, 2.8.1.-]
